Solute transport > primary active transport > V-type ATPase complex > assembly factor (VMA21)
Oryza sativa Japonica Group, MapMan bin assignment (MapMan store resource 541)

Identifier: 24.1.1.3
Parent bin: Solute transport > primary active transport > V-type ATPase complex

Genes assigned to this bin (1):
- LOC4336970 (uncharacterized LOC4336970)
